One subsystem of AGORA2 Propionibacterium acidipropionici ATCC 4875, a genome-scale metabolic model of Propionibacterium acidipropionici ATCC 4875, version 2.01: 12 reactions and 7 genes.
Reactions are grouped by the subsystem they have in other AGORA2 strains.

- Glyceraldehyde 3-phosphate + H+ + Pyruvate -> CO2 + 1-deoxy-D-xylulose 5-phosphate in the cytoplasm. 1-deoxy-D-xylulose 5-phosphate synthase (EC 4.1.3.37), encoded by 1171373.8.1618.peg. MetaNetX MNXR55306.
- 1-deoxy-D-xylulose 5-phosphate + H+ + NADPH <-> 2-C-methyl-D-erythritol 4-phosphate + NADP+ in the cytoplasm. 1-deoxy-D-xylulose reductoisomerase, reversible (EC 1.1.1.267), encoded by g.25121.CDS.2021. MetaNetX MNXR1818.
- 2-C-methyl-D-erythritol 4-phosphate + CTP + H+ -> 4-(cytidine 5-diphospho)-2-C-methyl-D-erythritol + Diphosphate in the cytoplasm. 2-C-methyl-D-erythritol 4-phosphate cytidylyltransferase (EC 2.7.7.60), encoded by g.25121.CDS.666. MetaNetX MNXR69431.
- 4-(cytidine 5-diphospho)-2-C-methyl-D-erythritol + ATP -> 2-phospho-4-(cytidine 5-diphospho)-2-C-methyl-D-erythritol + ADP + H+ in the cytoplasm. 4-(cytidine 5-diphospho)-2-C-methyl-D-erythritol kinase (EC 2.7.1.148), encoded by g.25121.CDS.691. MetaNetX MNXR1102.
- 2-phospho-4-(cytidine 5-diphospho)-2-C-methyl-D-erythritol -> 2-C-methyl-D-erythritol 2,4-cyclodiphosphate + CMP in the cytoplasm. 2-C-methyl-D-erythritol 2,4-cyclodiphosphate synthase (EC 4.6.1.12), encoded by g.25121.CDS.356. MetaNetX MNXR3474.
- 2-C-methyl-D-erythritol 2,4-cyclodiphosphate + NADH -> 1-hydroxy-2-methyl-2-(E)-butenyl 4-diphosphate + H2O + NAD+ in the cytoplasm. 2C-methyl-D-erythritol 2,4 cyclodiphosphate dehydratase (EC 1.17.7.1), encoded by g.25121.CDS.2444. MetaNetX MNXR55700.
- 1-hydroxy-2-methyl-2-(E)-butenyl 4-diphosphate + H+ + NADH -> H2O + Isopentenyl diphosphate + NAD+ in the cytoplasm. 1-hydroxy-2-methyl-2-(E)-butenyl 4-diphosphate reductase (ipdp) (EC 1.17.1.2), no gene assigned. MetaNetX MNXR55660.
- 2-trans,6-trans,10-trans-geranylgeranyl diphosphate(3-) + Isopentenyl diphosphate -> all-trans-Pentaprenyl diphosphate + Diphosphate in the cytoplasm. geranylgeranyltranstransferase (EC 2.5.1.81), encoded by g.25121.CDS.2795. MetaNetX MNXR71442.
- Isopentenyl diphosphate + all-trans-Pentaprenyl diphosphate -> all-trans-Hexaprenyl diphosphate + Diphosphate in the cytoplasm. trans-pentaprenyltranstransferase (EC 2.5.1.90), encoded by g.25121.CDS.2795. MetaNetX MNXR74519.
- all-trans-Hexaprenyl diphosphate + Isopentenyl diphosphate -> all-trans-Heptaprenyl diphosphate + Diphosphate in the cytoplasm. trans-hexaprenyltranstransferase (EC 2.5.1.30), encoded by g.25121.CDS.2795. MetaNetX MNXR69238.
- all-trans-Heptaprenyl diphosphate + Isopentenyl diphosphate -> all-trans-Octaprenyl diphosphate + Diphosphate in the cytoplasm. all-trans-Heptaprenyltransferase (EC 2.5.1.90), encoded by g.25121.CDS.2795. MetaNetX MNXR74518.
- Isopentenyl diphosphate + all-trans-Octaprenyl diphosphate -> all-trans-Nonaprenyl diphosphate; solanesyl diphosphate + Diphosphate in the cytoplasm. All-trans-Octaprenyltransferase, encoded by g.25121.CDS.2795. MetaNetX MNXR75035.

Subsystem: Terpenoid backbone biosynthesis